Organism: Ailuropoda melanoleuca. Proteins placed by automatic annotation (unreviewed entries).

Other members. Genes: GK2 (D2GUG6), GK (G1LRJ9), GK5 (G1M1H6)

Pathway: glycerol degradation via glycerol kinase pathway (polyol metabolism) in Ailuropoda melanoleuca.
